Lysine biosynthesis - Thiohalobacter sp. COW1
KEGG pathway thic00300
Organism: Thiohalobacter sp. COW1 (Prokaryotes > Bacteria > other Gammaproteobacteria > Thiohalobacter)
Derived from the reference map by orthology, which does not show that the pathway is active here.
Only part of this genome's gene assignments is listed here.
Class: Metabolism > Amino acid metabolism

[Lysine biosynthesis, succinyl-DAP pathway, aspartate => lysine (module M00016, complete in this genome)]
(1) L-Aspartate => 4-Phospho-L-aspartate. ATP + L-Aspartate <=> ADP + 4-Phospho-L-aspartate (R00480, EC 2.7.2.4). Catalysed by aspartate kinase: lysC (TspCOW1_01440).
(2) 4-Phospho-L-aspartate => L-Aspartate 4-semialdehyde. L-Aspartate 4-semialdehyde + Orthophosphate + NADP+ <=> 4-Phospho-L-aspartate + NADPH + H+ (R02291, EC 1.2.1.11). Catalysed by aspartate-semialdehyde dehydrogenase: asd (TspCOW1_10900).
(3) L-Aspartate 4-semialdehyde => (2S,4S)-4-Hydroxy-2,3,4,5-tetrahydrodipicolinate. L-Aspartate 4-semialdehyde + Pyruvate <=> (2S,4S)-4-Hydroxy-2,3,4,5-tetrahydrodipicolinate + H2O (R10147, EC 4.3.3.7). Catalysed by 4-hydroxy-tetrahydrodipicolinate synthase: dapA (TspCOW1_14920).
(4) (2S,4S)-4-Hydroxy-2,3,4,5-tetrahydrodipicolinate => 2,3,4,5-Tetrahydrodipicolinate. 2,3,4,5-Tetrahydrodipicolinate + NAD+ + H2O <=> (2S,4S)-4-Hydroxy-2,3,4,5-tetrahydrodipicolinate + NADH + H+ (R04198, EC 1.17.1.8). Catalysed by 4-hydroxy-tetrahydrodipicolinate reductase: dapB (TspCOW1_09650). Alternatively: 2,3,4,5-Tetrahydrodipicolinate + NADP+ + H2O <=> (2S,4S)-4-Hydroxy-2,3,4,5-tetrahydrodipicolinate + NADPH + H+ (R04199, EC 1.17.1.8). Catalysed by 4-hydroxy-tetrahydrodipicolinate reductase: dapB.
(5) 2,3,4,5-Tetrahydrodipicolinate => N-Succinyl-2-L-amino-6-oxoheptanedioate. Succinyl-CoA + 2,3,4,5-Tetrahydrodipicolinate + H2O <=> CoA + N-Succinyl-2-L-amino-6-oxoheptanedioate (R04365, EC 2.3.1.117). Catalysed by 2,3,4,5-tetrahydropyridine-2,6-dicarboxylate N-succinyltransferase: dapD (TspCOW1_05660).
(6) N-Succinyl-2-L-amino-6-oxoheptanedioate <=> N-Succinyl-LL-2,6-diaminoheptanedioate. N-Succinyl-LL-2,6-diaminoheptanedioate + 2-Oxoglutarate <=> N-Succinyl-2-L-amino-6-oxoheptanedioate + L-Glutamate (R04475, EC 2.6.1.17). Catalysed by acetylornithine/N-succinyldiaminopimelate aminotransferase: argD (TspCOW1_32670); N-succinyldiaminopimelate aminotransferase: TspCOW1_05670.
(7) N-Succinyl-LL-2,6-diaminoheptanedioate => LL-2,6-Diaminoheptanedioate. N-Succinyl-LL-2,6-diaminoheptanedioate + H2O <=> Succinate + LL-2,6-Diaminoheptanedioate (R02734, EC 3.5.1.18). Catalysed by succinyl-diaminopimelate desuccinylase: dapE (TspCOW1_05470).
(8) LL-2,6-Diaminoheptanedioate <=> meso-2,6-Diaminoheptanedioate (R02735, EC 5.1.1.7). Catalysed by diaminopimelate epimerase: dapF (TspCOW1_24340).
(9) meso-2,6-Diaminoheptanedioate => L-Lysine. meso-2,6-Diaminoheptanedioate <=> L-Lysine + CO2 (R00451, EC 4.1.1.20). Catalysed by diaminopimelate decarboxylase: lysA (TspCOW1_24320).

[Further reactions]
meso-2,6-Diaminoheptanedioate => UDP-N-acetylmuramoyl-L-alanyl-gamma-D-glutamyl-meso-2,6-diaminopimelate. ATP + UDP-N-acetylmuramoyl-L-alanyl-D-glutamate + meso-2,6-Diaminoheptanedioate <=> ADP + Orthophosphate + UDP-N-acetylmuramoyl-L-alanyl-gamma-D-glutamyl-meso-2,6-diaminopimelate (R02788, EC 6.3.2.13). Catalysed by UDP-N-acetylmuramoyl-L-alanyl-D-glutamate--2,6-diaminopimelate ligase: murE (TspCOW1_31430).
UDP-N-acetylmuramoyl-L-alanyl-gamma-D-glutamyl-meso-2,6-diaminopimelate => UDP-N-acetylmuramoyl-L-alanyl-D-glutamyl-6-carboxy-L-lysyl-D-alanyl-D-alanine. ATP + UDP-N-acetylmuramoyl-L-alanyl-gamma-D-glutamyl-meso-2,6-diaminopimelate + D-Alanyl-D-alanine <=> ADP + Orthophosphate + UDP-N-acetylmuramoyl-L-alanyl-D-glutamyl-6-carboxy-L-lysyl-D-alanyl-D-alanine (R04617, EC 6.3.2.10). Catalysed by UDP-N-acetylmuramoyl-tripeptide--D-alanyl-D-alanine ligase: murF (TspCOW1_31440).
L-Homoserine <=> L-Aspartate 4-semialdehyde. L-Homoserine + NAD+ <=> L-Aspartate 4-semialdehyde + NADH + H+ (R01773, EC 1.1.1.3). Catalysed by homoserine dehydrogenase: hom (TspCOW1_06200).
L-Homoserine <=> L-Aspartate 4-semialdehyde. L-Homoserine + NADP+ <=> L-Aspartate 4-semialdehyde + NADPH + H+ (R01775, EC 1.1.1.3). Catalysed by homoserine dehydrogenase: hom.

[Modules complete in this genome]
Lysine biosynthesis, succinyl-DAP pathway, aspartate => lysine (M00016)
